Organism: Vibrio gigantis. Proteins placed by automatic annotation (unreviewed entries).

Member: UDP-N-acetylglucosamine diphosphorylase (EC 2.7.7.23); glucosamine-1-phosphate N-acetyltransferase (EC 2.3.1.157). Genes: glmU (F4W18_22910, A0A5M9NF23)
  N-acetyl-alpha-D-glucosamine 1-phosphate + UTP + H(+) = UDP-N-acetyl-alpha-D-glucosamine + diphosphate [RHEA:13509]
  alpha-D-glucosamine 1-phosphate + acetyl-CoA = N-acetyl-alpha-D-glucosamine 1-phosphate + CoA + H(+) [RHEA:13725]
Member: UDP-3-O-(3-hydroxymyristoyl)glucosamine N-acyltransferase (EC 2.3.1.191). Genes: lpxD (F4W18_11995, A0A5M9NYF3)
  a UDP-3-O-[(3R)-3-hydroxyacyl]-alpha-D-glucosamine + a (3R)-hydroxyacyl-[ACP] = a UDP-2-N,3-O-bis[(3R)-3-hydroxyacyl]-alpha-D-glucosamine + holo-[ACP] + H(+) [RHEA:53836]
Member: lipid-A-disaccharide synthase (EC 2.4.1.182). Genes: lpxB (F4W18_11980, A0A5M9NY56)
  a lipid X + a UDP-2-N,3-O-bis[(3R)-3-hydroxyacyl]-alpha-D-glucosamine = a lipid A disaccharide + UDP + H(+) [RHEA:67828]

Pathway: LPS lipid A biosynthesis (bacterial outer membrane biogenesis) in Vibrio gigantis.
